Organism: Roseospira marina. Proteins placed by automatic annotation (unreviewed entries).

Sub-pathway: CO(2) and NH(3) from urea (urease route)
Step 1 of 1: urease (EC 3.5.1.5). Genes: ureC (F1188_01650, A0A5M6IGR6), ureB (F1188_01645, A0A5M6III0)
  urea + 2 H2O + H(+) = hydrogencarbonate + 2 NH4(+) [RHEA:20557]

Pathway: urea degradation (nitrogen metabolism) in Roseospira marina.
